Lipoprotein biosynthesis (diacylglyceryl transfer) in Paenilisteria rocourtiae

Class: Protein modification. Proteins placed by automatic annotation (unreviewed entries).

Member: phosphatidylglycerol--prolipoprotein diacylglyceryl transferase (EC 2.5.1.145). Genes: lgt (DFP96_10874, A0A4R6ZJB1)
  L-cysteinyl-[prolipoprotein] + a 1,2-diacyl-sn-glycero-3-phospho-(1'-sn-glycerol) = an S-1,2-diacyl-sn-glyceryl-L-cysteinyl-[prolipoprotein] + sn-glycerol 1-phosphate + H(+) [RHEA:56712]
